Thiamine diphosphate biosynthesis in Antarcticimicrobium sediminis

Class: Cofactor biosynthesis. Proteins placed by automatic annotation (unreviewed entries).

Sub-pathway: thiamine phosphate from 4-amino-2-methyl-5-diphosphomethylpyrimidine and 4-methyl-5-(2-phosphoethyl)-thiazole
Step 1 of 1: thiamine phosphate synthase (EC 2.5.1.3). Genes: E1B25_03500 (A0A4R5EY74)
  2-[(2R,5Z)-2-carboxy-4-methylthiazol-5(2H)-ylidene]ethyl phosphate + 4-amino-2-methyl-5-(diphosphooxymethyl)pyrimidine + 2 H(+) = thiamine phosphate + CO2 + diphosphate [RHEA:47844]
  2-(2-carboxy-4-methylthiazol-5-yl)ethyl phosphate + 4-amino-2-methyl-5-(diphosphooxymethyl)pyrimidine + 2 H(+) = thiamine phosphate + CO2 + diphosphate [RHEA:47848]
  4-methyl-5-(2-phosphooxyethyl)-thiazole + 4-amino-2-methyl-5-(diphosphooxymethyl)pyrimidine + H(+) = thiamine phosphate + diphosphate [RHEA:22328]

Not placed at a step:
Member: thiazole synthase (EC 2.8.1.10). Genes: thiG (E1B25_03505, A0A4R5EY86)
  [ThiS sulfur-carrier protein]-C-terminal-Gly-aminoethanethioate + 2-iminoacetate + 1-deoxy-D-xylulose 5-phosphate = [ThiS sulfur-carrier protein]-C-terminal Gly-Gly + 2-[(2R,5Z)-2-carboxy-4-methylthiazol-5(2H)-ylidene]ethyl phosphate + 2 H2O + H(+) [RHEA:26297]
Other members. Genes: thiD (E1B25_03520, A0A4R5EZD5)
